1-deoxy-D-xylulose 5-phosphate biosynthesis in Actibacterium naphthalenivorans

Class: Metabolic intermediate biosynthesis. Proteins placed by automatic annotation (unreviewed entries).

Sub-pathway: 1-deoxy-D-xylulose 5-phosphate from D-glyceraldehyde 3-phosphate and pyruvate
Step 1 of 1: 1-deoxy-D-xylulose-5-phosphate synthase (EC 2.2.1.7). Genes: dxs (GGR17_001533, A0A840CCE6)
  D-glyceraldehyde 3-phosphate + pyruvate + H(+) = 1-deoxy-D-xylulose 5-phosphate + CO2 [RHEA:12605]
